AGORA2 Lactobacillus pentosus KCA1: Nucleotide salvage pathway
Organism: Lactobacillus pentosus KCA1
4 reactions and 6 genes.
Reactions are grouped by the subsystem they have in other AGORA2 strains.

1. Adenine Phosphoribosyltransferase (ADPT), EC 2.4.2.7, 2.4.2.8
   Adenine + 5-Phospho-alpha-D-ribose 1-diphosphate → AMP + Diphosphate  (cytoplasm)
   Genes: g.24585.CDS.347 or g.24585.CDS.1060

2. Guanine Phosphoribosyltransferase (GUAPRT), EC 2.4.2.22, 2.4.2.7, 2.4.2.8
   Guanine + 5-Phospho-alpha-D-ribose 1-diphosphate → GMP + Diphosphate  (cytoplasm)
   Genes: g.24585.CDS.712

3. Hypoxanthine Phosphoribosyltransferase (Hypoxanthine) (HXPRT), EC 2.4.2.8
   Hypoxanthine + 5-Phospho-alpha-D-ribose 1-diphosphate → IMP + Diphosphate  (cytoplasm)
   Genes: g.24585.CDS.712

4. uracil phosphoribosyltransferase (UPPRT), EC 2.4.2.9
   5-Phospho-alpha-D-ribose 1-diphosphate + uracil → Diphosphate + UMP  (cytoplasm)
   Genes: (g.24585.CDS.2542 or g.24585.CDS.1012) and (g.24585.CDS.2542 or g.24585.CDS.1012 or g.24585.CDS.966)

Genes: g.24585.CDS.347, g.24585.CDS.1060, g.24585.CDS.712, g.24585.CDS.2542, g.24585.CDS.1012, g.24585.CDS.966